A KEGG organism pathway
Organism: Zymomonas mobilis subsp. mobilis CP4 = NRRL B-14023 (Prokaryotes > Bacteria > Alphaproteobacteria > Zymomonas)
Derived from the reference map by orthology, which does not show that the pathway is active here.

Reaction sequence 1:
1. GDP-mannose => GDP-4-dehydro-6-deoxy-D-mannose. GDP-mannose <=> GDP-4-dehydro-6-deoxy-D-mannose + H2O (R00888, EC 4.2.1.47). Catalysed by GDPmannose 4,6-dehydratase: ZCP4_0103.
2. GDP-4-dehydro-6-deoxy-D-mannose <=> GDP-6-deoxy-D-mannose. GDP-6-deoxy-D-mannose + NAD+ <=> GDP-4-dehydro-6-deoxy-D-mannose + NADH + H+ (R03397, EC 1.1.1.281). Catalysed by GDP-4-dehydro-6-deoxy-D-mannose reductase: ZCP4_0102. Alternatively: GDP-6-deoxy-D-mannose + NADP+ <=> GDP-4-dehydro-6-deoxy-D-mannose + NADPH + H+ (R03399, EC 1.1.1.281). Catalysed by GDP-4-dehydro-6-deoxy-D-mannose reductase: ZCP4_0102.

Reaction sequence 2 (genes listed for only part of it):
1. D-Mannose => D-Mannose 6-phosphate. Reaction R01326. No gene is listed for this step.
2. D-Mannose 6-phosphate <=> D-Mannose 1-phosphate (R01818, EC 5.4.2.8). Catalysed by phosphomannomutase: ZCP4_0930.
3. D-Mannose 1-phosphate => GDP-mannose. GTP + D-Mannose 1-phosphate <=> Diphosphate + GDP-mannose (R00885, EC 2.7.7.13). Catalysed by mannose-1-phosphate guanylyltransferase: ZCP4_0097.

Further reactions:
- D-Fructose => D-Fructose 6-phosphate. ATP + D-Fructose <=> ADP + D-Fructose 6-phosphate (R00760, EC 2.7.1.4). Catalysed by fructokinase: ZCP4_1444.
- D-Fructose 1,6-bisphosphate => D-Fructose 6-phosphate. D-Fructose 1,6-bisphosphate + H2O <=> D-Fructose 6-phosphate + Orthophosphate (R00762, EC 3.1.3.11). Catalysed by fructose-1,6-bisphosphatase II / sedoheptulose-1,7-bisphosphatase: ZCP4_0801.
- D-Fructose 1,6-bisphosphate <=> D-Glyceraldehyde 3-phosphate. D-Fructose 1,6-bisphosphate <=> Glycerone phosphate + D-Glyceraldehyde 3-phosphate (R01068, EC 4.1.2.13). Catalysed by fructose-bisphosphate aldolase, class II: ZCP4_1826; fructose-bisphosphate aldolase, class I: ZCP4_1066.
- D-Glyceraldehyde 3-phosphate <=> Glycerone phosphate (R01015, EC 5.3.1.1). Catalysed by triosephosphate isomerase (TIM): ZCP4_0816.
- D-Fructose 1-phosphate <=> Glycerone phosphate + D-Glyceraldehyde (R02568, EC 4.1.2.13). Catalysed by fructose-bisphosphate aldolase, class II: ZCP4_1826; fructose-bisphosphate aldolase, class I: ZCP4_1066.
- D-Mannose => D-Mannose 6-phosphate. Protein N(pi)-phospho-L-histidine + D-Mannose <=> Protein histidine + D-Mannose 6-phosphate (R02630, EC 2.7.1.191). Catalysed by mannose PTS system EIIA component: ZCP4_0025.
- D-Allose 6-phosphate <=> D-Allulose 6-phosphate (R09030, EC 5.3.1.6). Catalysed by ribose 5-phosphate isomerase B: ZCP4_0134.
- Mannitol <=> D-Fructose. Mannitol + NAD+ <=> D-Fructose + NADH + H+ (R00868, EC 1.1.1.67). Catalysed by mannitol 2-dehydrogenase: ZCP4_1683.

The pathway described above: Fructose and mannose metabolism - Zymomonas mobilis subsp. mobilis CP4 = NRRL B-14023
KEGG pathway zmi00051
Class: Metabolism > Carbohydrate metabolism

Modules complete in this genome:
- GDP-D-Rha biosynthesis, GDP-Man => GDP-D-Rha (M01018)
